EMBL GEMs Frankia casuarinae CcI3: Tyrosine, Tryptophan, and Phenylalanine Metabolism
Organism: Frankia casuarinae CcI3
20 reactions and 26 genes.
The model file names no subsystems; reactions are grouped by the subsystem or pathway that their identifiers have in BiGG, VMH, KEGG or MetaCyc, so a group may be only a fragment of its pathway.

1. 3-deoxy-D-arabino-heptulosonate 7-phosphate synthetase (DDPA), EC 2.5.1.54
   D-Erythrose 4-phosphate + H2O + Phosphoenolpyruvate → 2-Dehydro-3-deoxy-D-arabino-heptonate 7-phosphate + Phosphate  (cytosol)
   Genes: WP_011437469.1

2. 3-dehydroquinate synthase (DHQS), EC 4.2.3.4
   2-Dehydro-3-deoxy-D-arabino-heptonate 7-phosphate → 3-Dehydroquinate + Phosphate  (cytosol)
   Genes: WP_011434899.1 or WP_011437592.1

3. 3-dehydroquinate dehydratase, irreversible (DHQTi), EC 4.2.1.10
   3-Dehydroquinate → 3-Dehydroshikimate + H2O  (cytosol)
   Genes: WP_011434893.1

4. Shikimate dehydrogenase (SHK3Dr), EC 1.1.1.282
   3-Dehydroshikimate + H+ + Nicotinamide adenine dinucleotide phosphate - reduced ⇌ Nicotinamide adenine dinucleotide phosphate + Shikimate  (cytosol)
   Genes: WP_011434898.1 or WP_011437596.1

5. Shikimate kinase (SHKK), EC 2.7.1.71
   ATP + Shikimate → ADP + H+ + Shikimate 5-phosphate  (cytosol)
   Genes: WP_011437065.1 or WP_011437593.1

6. 3-phosphoshikimate 1-carboxyvinyltransferase (PSCVT), EC 2.5.1.19
   Phosphoenolpyruvate + Shikimate 5-phosphate ⇌ 5-O-(1-Carboxyvinyl)-3-phosphoshikimate + Phosphate  (cytosol)
   Genes: WP_011436865.1 or WP_011438146.1

7. Chorismate synthase (CHORS), EC 4.2.3.5
   5-O-(1-Carboxyvinyl)-3-phosphoshikimate → Chorismate + Phosphate  (cytosol)
   Genes: WP_011437594.1

8. Anthranilate synthase (ANS), EC 4.1.3.27
   Chorismate + L-Glutamine → Anthranilate + L-Glutamate + H+ + Pyruvate  (cytosol)
   Genes: WP_011437405.1

9. Anthranilate phosphoribosyltransferase (ANPRT), EC 2.4.2.18
   Anthranilate + 5-Phospho-alpha-D-ribose 1-diphosphate → Diphosphate + N-(5-Phospho-D-ribosyl)anthranilate  (cytosol)
   Genes: WP_011437499.1

10. Phosphoribosylanthranilate isomerase (irreversible) (PRAIi), EC 5.3.1.24
   N-(5-Phospho-D-ribosyl)anthranilate → 1-(2-Carboxyphenylamino)-1-deoxy-D-ribulose 5-phosphate  (cytosol)
   Genes: WP_011437408.1

11. Indole-3-glycerol-phosphate synthase (IGPS), EC 4.1.1.48
   1-(2-Carboxyphenylamino)-1-deoxy-D-ribulose 5-phosphate + H+ → C'-(3-Indolyl)-glycerol 3-phosphate + CO2 + H2O  (cytosol)
   Genes: WP_035732068.1

12. Tryptophan synthase (indoleglycerol phosphate) (TRPS1), EC 4.2.1.20
   C'-(3-Indolyl)-glycerol 3-phosphate + L-Serine → Glyceraldehyde 3-phosphate + H2O + L-Tryptophan  (cytosol)
   Genes: WP_011437400.1 and WP_011437401.1

13. Tryptophan synthase (indoleglycerol phosphate) (TRPS3), EC 4.2.1.20
   C'-(3-Indolyl)-glycerol 3-phosphate → Glyceraldehyde 3-phosphate + Indole  (cytosol)
   Genes: WP_011437400.1 and WP_011437401.1

14. Tryptophan synthase (indole) (TRPS2), EC 4.2.1.20
   Indole + L-Serine → H2O + L-Tryptophan  (cytosol)
   Genes: WP_011437400.1 and WP_011437401.1

15. Phenylalanine transaminase (PHETA1), EC 2.6.1.9
   2-Oxoglutarate + L-Phenylalanine ⇌ L-Glutamate + Phenylpyruvate  (cytosol)
   Genes: WP_011435025.1 or WP_011436864.1 or WP_011437194.1 or WP_011438007.1 or WP_011438187.1

16. Tyrosine transaminase (TYRTA), EC 2.6.1.1, 2.6.1.5, 2.6.1.57
   2-Oxoglutarate + L-Tyrosine ⇌ 3-(4-Hydroxyphenyl)pyruvate + L-Glutamate  (cytosol)
   Genes: WP_011435025.1 or WP_011436864.1 or WP_011438187.1

17. Indolepyruvate ferredoxin oxidoreductase (phenylpyvurate) (IOR2b)
   Coenzyme A + Phenylpyruvate + Ferredoxin (oxidized form 4:2) ⇌ CO2 + H+ + Phenylacetyl-CoA + Ferredoxin (reduced form 4:2)  (cytosol)

18. Chorismate mutase (CHORM), EC 5.4.99.5
   Chorismate → Prephenate  (cytosol)
   Genes: WP_023842144.1

19. Prephenate dehydrogenase (PPND), EC 1.3.1.12
   Nicotinamide adenine dinucleotide + Prephenate → 3-(4-Hydroxyphenyl)pyruvate + CO2 + Nicotinamide adenine dinucleotide - reduced  (cytosol)
   Genes: WP_011435897.1 or WP_011436865.1

20. Prephenate dehydratase (PPNDH), EC 4.2.1.91
   H+ + Prephenate → CO2 + H2O + Phenylpyruvate  (cytosol)
   Genes: WP_011437337.1 or WP_082456793.1

Genes: WP_011437499.1, WP_011437405.1, WP_023842144.1, WP_011437594.1, WP_011437469.1, WP_011434899.1, WP_011437592.1, WP_011434893.1, WP_035732068.1, WP_011435025.1, WP_011436864.1, WP_011437194.1, WP_011438007.1, WP_011438187.1, WP_011435897.1, WP_011436865.1, WP_011437337.1, WP_082456793.1, WP_011437408.1, WP_011438146.1, WP_011434898.1, WP_011437596.1, WP_011437065.1, WP_011437593.1, WP_011437400.1, WP_011437401.1